Organism: Quercus lobata
Source: MapMan bin assignment (PLAZA 5.0)

Genes assigned to this bin (1):
- LOC115982619 (poor homologous synapsis 1)

MapMan bin: Cell cycle organisation > mitosis and meiosis > meiotic recombination > meiotic double strand break processing > regulatory protein for RAD50 nuclear import (PHS1)
Identifier: 13.3.5.3.2
Parent bin: Cell cycle organisation > mitosis and meiosis > meiotic recombination > meiotic double strand break processing
